Organism: Picrophilus oshimae DSM 9789. Proteins placed by automatic annotation (unreviewed entries).

Member: pyridoxal 5'-phosphate synthase (glutamine hydrolyzing) (EC 4.3.3.6). Genes: pdxS (SAMN02745355_1584, A0A8G2FY46)
  aldehydo-D-ribose 5-phosphate + D-glyceraldehyde 3-phosphate + L-glutamine = pyridoxal 5'-phosphate + L-glutamate + phosphate + 3 H2O + H(+) [RHEA:31507]
Member: pyridoxal 5'-phosphate synthase (glutamine hydrolyzing) (EC 4.3.3.6); glutaminase (EC 3.5.1.2). Genes: pdxT (SAMN02745355_0493, A0A8G2FW87)
  aldehydo-D-ribose 5-phosphate + D-glyceraldehyde 3-phosphate + L-glutamine = pyridoxal 5'-phosphate + L-glutamate + phosphate + 3 H2O + H(+) [RHEA:31507]
  L-glutamine + H2O = L-glutamate + NH4(+) [RHEA:15889]

Pathway: pyridoxal 5'-phosphate biosynthesis (cofactor biosynthesis) in Picrophilus oshimae DSM 9789.
